A KEGG organism pathway
Organism: Latilactobacillus graminis (Prokaryotes > Bacteria > Bacilli > Latilactobacillus)
Projected from a reference pathway through KEGG orthologs, so not all of it need apply to this organism.

[Reaction sequence 1]
1) D-Galactose <=> alpha-D-Galactose (R10619, EC 5.1.3.3). Catalysed by aldose 1-epimerase: LG542_05780.
2) alpha-D-Galactose => alpha-D-Galactose 1-phosphate. ATP + alpha-D-Galactose <=> ADP + alpha-D-Galactose 1-phosphate (R01092, EC 2.7.1.6). Catalysed by galactokinase: LG542_05795.
3) alpha-D-Galactose 1-phosphate + UDP-glucose <=> UDP-alpha-D-galactose + D-Glucose 1-phosphate. UDP-glucose + alpha-D-Galactose 1-phosphate <=> D-Glucose 1-phosphate + UDP-alpha-D-galactose (R00955, EC 2.7.7.12). Catalysed by UDPglucose--hexose-1-phosphate uridylyltransferase: galT (LG542_05785).
4) UDP-alpha-D-galactose <=> UDP-glucose. UDP-glucose <=> UDP-alpha-D-galactose (R00291, EC 5.1.3.2). Catalysed by UDP-glucose 4-epimerase: galE (LG542_03515), galE (LG542_05790).

[Further reactions]
* UDP-alpha-D-galactose <=> UDP-alpha-D-galactofuranose (R00505, EC 5.4.99.9). Catalysed by UDP-galactopyranose mutase: glf (LG542_02500).
* D-Tagatose 6-phosphate <=> D-Tagatose 1,6-bisphosphate. D-Tagatose 6-phosphate + ATP <=> D-Tagatose 1,6-bisphosphate + ADP (R03236, EC 2.7.1.11). Catalysed by 6-phosphofructokinase 1: pfkA (LG542_05320).
* D-Tagatose 6-phosphate <=> D-Tagatose 1,6-bisphosphate. CTP + D-Tagatose 6-phosphate <=> CDP + D-Tagatose 1,6-bisphosphate (R03237, EC 2.7.1.11). Catalysed by 6-phosphofructokinase 1: pfkA.
* D-Tagatose 6-phosphate <=> D-Tagatose 1,6-bisphosphate. UTP + D-Tagatose 6-phosphate <=> UDP + D-Tagatose 1,6-bisphosphate (R03238, EC 2.7.1.11). Catalysed by 6-phosphofructokinase 1: pfkA.
* D-Tagatose 6-phosphate <=> D-Tagatose 1,6-bisphosphate. ITP + D-Tagatose 6-phosphate <=> IDP + D-Tagatose 1,6-bisphosphate (R03239, EC 2.7.1.11). Catalysed by 6-phosphofructokinase 1: pfkA.
* alpha-D-Glucose <=> alpha-D-Glucose 6-phosphate. ATP + alpha-D-Glucose <=> ADP + alpha-D-Glucose 6-phosphate (R01786, EC 2.7.1.2). Catalysed by glucokinase: LG542_03255.
* D-Glucose 1-phosphate <=> UDP-glucose. UTP + D-Glucose 1-phosphate <=> Diphosphate + UDP-glucose (R00289, EC 2.7.7.9). Catalysed by UTP--glucose-1-phosphate uridylyltransferase: galU (LG542_02525).
* D-Glucose 1-phosphate <=> alpha-D-Glucose 6-phosphate (R00959, EC 5.4.2.2). Catalysed by phosphoglucomutase: LG542_06640.

Name of this pathway: Galactose metabolism - Latilactobacillus graminis
KEGG pathway lgm00052
Class: Metabolism > Carbohydrate metabolism

[Modules complete in this genome]
* Galactose degradation, Leloir pathway, galactose => alpha-D-glucose-1P (M00632)
* UDP-Gal biosynthesis, Gal => UDP-Gal (M00554)
* UDP-Galf biosynthesis, UDP-Glc => UDP-Galf (M01004)
